Purine nucleoside salvage in Rhodopirellula europaea 6C

Class: Purine metabolism. Proteins placed by automatic annotation (unreviewed entries).

Other members. Genes: RE6C_01108 (M2A8H9), RE6C_00747 (M2BA01)
